MapMan bin: Protein homeostasis > protein quality control > mitochondrial Hsp70 chaperone system > chaperone (mtHsc70)
Species: Micromonas commoda
Database: MapMan bin assignment (PLAZA 5.0)
Identifier: 19.1.3.1
Parent bin: Protein homeostasis > protein quality control > mitochondrial Hsp70 chaperone system

Genes assigned to this bin (1):
- MCO10G185
